# Steroid hormone biosynthesis - Stenella coeruleoalba (striped dolphin)
KEGG pathway scoo00140
Organism: Stenella coeruleoalba (striped dolphin)
Derived from the reference map by orthology, which does not show that the pathway is active here.
Only part of this genome's gene assignments is listed here.
Class: Metabolism > Lipid metabolism

## Reactions
- Androstenedione <=> Testosterone. Testosterone + NAD+ <=> Androstenedione + NADH + H+ (R01836, EC 1.1.1.239). Catalysed by 17beta-estradiol 17-dehydrogenase / 3alpha(17beta)-hydroxysteroid dehydrogenase (NAD+): HSD17B2 (307179109); 17beta-estradiol 17-dehydrogenase / 3alpha(17beta)-hydroxysteroid dehydrogenase (NAD+) / 3-oxoacyl-[acyl-carrier protein] reductase alpha subunit: HSD17B8 (307192158).
- Testosterone => Dihydrotestosterone. Dihydrotestosterone + NADP+ <=> Testosterone + NADPH + H+ (R02497, EC 1.3.1.22). Catalysed by 3-oxo-5-alpha-steroid 4-dehydrogenase 2: SRD5A2 (307196386); 3-oxo-5-alpha-steroid 4-dehydrogenase 3 / polyprenol reductase: ACYUVP_007871 (307182598), SRD5A3 (307186216).
- Cortisol => Cortisone. Cortisol + NADP+ <=> Cortisone + NADPH + H+ (R02836, EC 1.1.1.146). Catalysed by corticosteroid 11-beta-dehydrogenase isozyme 1: HSD11B1L (307184761), HSD11B1 (307195484).
- 11-Deoxycorticosterone => 5alpha-Dihydrodeoxycorticosterone. 11-Deoxycorticosterone + NADPH + H+ <=> 5alpha-Dihydrodeoxycorticosterone + NADP+ (R08954, EC 1.3.1.22). Catalysed by 3-oxo-5-alpha-steroid 4-dehydrogenase 2: SRD5A2; 3-oxo-5-alpha-steroid 4-dehydrogenase 3 / polyprenol reductase: ACYUVP_007871, SRD5A3.
- Pregnenolone => 3beta-Hydroxypregn-5-en-20-one sulfate. Pregnenolone + Sulfate <=> 3beta-Hydroxypregn-5-en-20-one sulfate + H2O (R08942, EC 3.1.6.2). Catalysed by steryl-sulfatase: STS (307180264).
- Pregnenolone => 7alpha-Hydroxypregnenolone. Pregnenolone + NADPH + H+ + Oxygen <=> 7alpha-Hydroxypregnenolone + NADP+ + H2O (R08943, EC 1.14.14.29). Catalysed by 25/26-hydroxycholesterol 7alpha-hydroxylase: CYP7B1 (307175876).
- 11beta-Hydroxyandrost-4-ene-3,17-dione => Adrenosterone. 11beta-Hydroxyandrost-4-ene-3,17-dione + NADP+ <=> Adrenosterone + NADPH + H+ (R04758, EC 1.1.1.146). Catalysed by corticosteroid 11-beta-dehydrogenase isozyme 1: HSD11B1L, HSD11B1.
- 11beta-Hydroxyandrost-4-ene-3,17-dione => 11beta,17beta-Dihydroxy-4-androsten-3-one. 11beta,17beta-Dihydroxy-4-androsten-3-one + NAD+ <=> 11beta-Hydroxyandrost-4-ene-3,17-dione + NADH + H+ (R08945, EC 1.1.1.62). Catalysed by 17beta-estradiol 17-dehydrogenase: HSD17B1 (307176964); 17beta-estradiol 17-dehydrogenase / very-long-chain 3-oxoacyl-CoA reductase: HSD17B12 (307191045); 17beta-estradiol 17-dehydrogenase / 3alpha(17beta)-hydroxysteroid dehydrogenase (NAD+): HSD17B2; 17beta-estradiol 17-dehydrogenase / 3alpha(17beta)-hydroxysteroid dehydrogenase (NAD+) / 3-oxoacyl-[acyl-carrier protein] reductase alpha subunit: HSD17B8.
- 11beta-Hydroxyandrost-4-ene-3,17-dione => 11beta,17beta-Dihydroxy-4-androsten-3-one. 11beta,17beta-Dihydroxy-4-androsten-3-one + NADP+ <=> 11beta-Hydroxyandrost-4-ene-3,17-dione + NADPH + H+ (R08980, EC 1.1.1.62). Catalysed by 17beta-estradiol 17-dehydrogenase: HSD17B1; 17beta-estradiol 17-dehydrogenase / very-long-chain 3-oxoacyl-CoA reductase: HSD17B12; 17beta-estradiol 17-dehydrogenase / 3alpha(17beta)-hydroxysteroid dehydrogenase (NAD+): HSD17B2; 17beta-estradiol 17-dehydrogenase / 3alpha(17beta)-hydroxysteroid dehydrogenase (NAD+) / 3-oxoacyl-[acyl-carrier protein] reductase alpha subunit: HSD17B8.
- Androstenedione => 5alpha-Androstane-3,17-dione. 5alpha-Androstane-3,17-dione + NADP+ <=> Androstenedione + NADPH + H+ (R10242, EC 1.3.1.22). Catalysed by 3-oxo-5-alpha-steroid 4-dehydrogenase 2: SRD5A2; 3-oxo-5-alpha-steroid 4-dehydrogenase 3 / polyprenol reductase: ACYUVP_007871, SRD5A3.
- Cholesterol => Cholesterol sulfate. Cholesterol + Sulfate <=> Cholesterol sulfate + H2O (R08941, EC 3.1.6.2). Catalysed by steryl-sulfatase: STS.
- Progesterone => 5alpha-Pregnane-3,20-dione. 5alpha-Pregnane-3,20-dione + NADP+ <=> Progesterone + NADPH + H+ (R02208, EC 1.3.1.22). Catalysed by 3-oxo-5-alpha-steroid 4-dehydrogenase 2: SRD5A2; 3-oxo-5-alpha-steroid 4-dehydrogenase 3 / polyprenol reductase: ACYUVP_007871, SRD5A3.
- Corticosterone => 11-Dehydrocorticosterone. Corticosterone + NADP+ <=> 11-Dehydrocorticosterone + NADPH + H+ (R03848, EC 1.1.1.146). Catalysed by corticosteroid 11-beta-dehydrogenase isozyme 1: HSD11B1L, HSD11B1.
- Dehydroepiandrosterone sulfate => Dehydroepiandrosterone. Dehydroepiandrosterone sulfate + H2O <=> Dehydroepiandrosterone + Sulfate (R03404, EC 3.1.6.2). Catalysed by steryl-sulfatase: STS.
- Estradiol-17beta <=> Estrone. Estradiol-17beta + NAD+ <=> Estrone + NADH + H+ (R02352, EC 1.1.1.62). Catalysed by 17beta-estradiol 17-dehydrogenase: HSD17B1; 17beta-estradiol 17-dehydrogenase / very-long-chain 3-oxoacyl-CoA reductase: HSD17B12; 17beta-estradiol 17-dehydrogenase / 3alpha(17beta)-hydroxysteroid dehydrogenase (NAD+): HSD17B2; 17beta-estradiol 17-dehydrogenase / 3alpha(17beta)-hydroxysteroid dehydrogenase (NAD+) / 3-oxoacyl-[acyl-carrier protein] reductase alpha subunit: HSD17B8.
- Estrone => 2-Hydroxyestrone. Estrone + H+ + Oxygen + NADH <=> 2-Hydroxyestrone + NAD+ + H2O (R02354, EC 1.14.14.1). Catalysed by cytochrome P450 family 1 subfamily A1: CYP1A1 (307181929).
- 2-Hydroxyestrone => 2-Methoxyestrone. 2-Hydroxyestrone + S-Adenosyl-L-methionine <=> 2-Methoxyestrone + S-Adenosyl-L-homocysteine (R04762, EC 2.1.1.6). Catalysed by catechol O-methyltransferase: TOMT (307190130), COMT (307197027).
- Estrone => 2-Hydroxyestrone. Estrone + H+ + Oxygen + NADPH <=> 2-Hydroxyestrone + NADP+ + H2O (R02355, EC 1.14.14.1). Catalysed by cytochrome P450 family 1 subfamily A1: CYP1A1.
- Estradiol-17beta <=> Estrone. Estradiol-17beta + NADP+ <=> Estrone + NADPH + H+ (R02353, EC 1.1.1.62). Catalysed by 17beta-estradiol 17-dehydrogenase: HSD17B1; 17beta-estradiol 17-dehydrogenase / very-long-chain 3-oxoacyl-CoA reductase: HSD17B12; 17beta-estradiol 17-dehydrogenase / 3alpha(17beta)-hydroxysteroid dehydrogenase (NAD+): HSD17B2; 17beta-estradiol 17-dehydrogenase / 3alpha(17beta)-hydroxysteroid dehydrogenase (NAD+) / 3-oxoacyl-[acyl-carrier protein] reductase alpha subunit: HSD17B8.
- Estradiol-17beta => 2-Hydroxyestradiol. Estradiol-17beta + H+ + Oxygen + NADH <=> 2-Hydroxyestradiol + NAD+ + H2O (R03088, EC 1.14.14.1). Catalysed by cytochrome P450 family 1 subfamily B1: CYP1B1 (307195852).
- 2-Hydroxyestradiol => 2-Methoxy-17beta-estradiol. 2-Hydroxyestradiol + S-Adenosyl-L-methionine <=> 2-Methoxy-17beta-estradiol + S-Adenosyl-L-homocysteine (R04764, EC 2.1.1.6). Catalysed by catechol O-methyltransferase: TOMT, COMT.
- Estradiol-17beta => Estriol. Estradiol-17beta + H+ + Oxygen + NADPH <=> Estriol + NADP+ + H2O (R03089, EC 1.14.14.1). Catalysed by cytochrome P450 family 1 subfamily A1: CYP1A1.
- Estriol <=> 16alpha-Hydroxyestrone. Estriol + NAD+ <=> 16alpha-Hydroxyestrone + NADH + H+ (R04681, EC 1.1.1.62). Catalysed by 17beta-estradiol 17-dehydrogenase: HSD17B1; 17beta-estradiol 17-dehydrogenase / very-long-chain 3-oxoacyl-CoA reductase: HSD17B12; 17beta-estradiol 17-dehydrogenase / 3alpha(17beta)-hydroxysteroid dehydrogenase (NAD+): HSD17B2; 17beta-estradiol 17-dehydrogenase / 3alpha(17beta)-hydroxysteroid dehydrogenase (NAD+) / 3-oxoacyl-[acyl-carrier protein] reductase alpha subunit: HSD17B8.
- Estriol <=> 16alpha-Hydroxyestrone. Estriol + NADP+ <=> 16alpha-Hydroxyestrone + NADPH + H+ (R04682, EC 1.1.1.62). Catalysed by 17beta-estradiol 17-dehydrogenase: HSD17B1; 17beta-estradiol 17-dehydrogenase / very-long-chain 3-oxoacyl-CoA reductase: HSD17B12; 17beta-estradiol 17-dehydrogenase / 3alpha(17beta)-hydroxysteroid dehydrogenase (NAD+): HSD17B2; 17beta-estradiol 17-dehydrogenase / 3alpha(17beta)-hydroxysteroid dehydrogenase (NAD+) / 3-oxoacyl-[acyl-carrier protein] reductase alpha subunit: HSD17B8.
- Estradiol-17beta => 2-Hydroxyestradiol. Estradiol-17beta + H+ + Oxygen + NADPH <=> 2-Hydroxyestradiol + NADP+ + H2O (R03090, EC 1.14.14.1). Catalysed by cytochrome P450 family 1 subfamily B1: CYP1B1.
- Dehydroepiandrosterone <=> 16alpha-Hydroxydehydroepiandrosterone. Dehydroepiandrosterone + H+ + Oxygen + NADPH <=> 16alpha-Hydroxydehydroepiandrosterone + NADP+ + H2O (R03408, EC 1.14.14.1). Catalysed by cytochrome P450 family 1 subfamily A1: CYP1A1; cytochrome P450 family 1 subfamily A2: CYP1A2 (307182522).
- Dehydroepiandrosterone => 7alpha-Hydroxydehydroepiandrosterone. Dehydroepiandrosterone + Oxygen + [Reduced NADPH---hemoprotein reductase] <=> 7alpha-Hydroxydehydroepiandrosterone + [Oxidized NADPH---hemoprotein reductase] + H2O (R08961, EC 1.14.14.23). Catalysed by cholesterol 7alpha-monooxygenase: CYP7A1 (307175952).
- Tetrahydrocorticosterone => 3alpha,21-Dihydroxy-5beta-pregnane-11,20-dione. Tetrahydrocorticosterone + NADP+ <=> 3alpha,21-Dihydroxy-5beta-pregnane-11,20-dione + NADPH + H+ (R04840, EC 1.1.1.146). Catalysed by corticosteroid 11-beta-dehydrogenase isozyme 1: HSD11B1L, HSD11B1.

## Modules complete in this genome
- C19-Steroid hormone biosynthesis, pregnenolone => testosterone => dihydrotestosterone (M00976)
